Organism: Alloprevotella rava F0323. Proteins placed by automatic annotation (unreviewed entries).

Sub-pathway: 7,8-dihydroneopterin triphosphate from GTP
Step 1 of 1: GTP cyclohydrolase I (EC 3.5.4.16). Genes: folE (HMPREF9332_00135, G5G984)
  GTP + H2O = 7,8-dihydroneopterin 3'-triphosphate + formate + H(+) [RHEA:17473]

Pathway: 7,8-dihydroneopterin triphosphate biosynthesis (cofactor biosynthesis) in Alloprevotella rava F0323.
